IMP biosynthesis via de novo pathway in Neisseria gonorrhoeae NCCP11945

Class: Purine metabolism. Proteins placed by automatic annotation (unreviewed entries).

Sub-pathway: N(1)-(5-phospho-D-ribosyl)glycinamide from 5-phospho-alpha-D-ribose 1-diphosphate
Step 1 of 2: amidophosphoribosyltransferase (EC 2.4.2.14). Genes: purF (NGK_0405, B4RJU5)
  5-phospho-beta-D-ribosylamine + L-glutamate + diphosphate = 5-phospho-alpha-D-ribose 1-diphosphate + L-glutamine + H2O [RHEA:14905]
Step 2 of 2: phosphoribosylamine--glycine ligase (EC 6.3.4.13). Genes: purD (NGK_2312, B4RPN9)
  5-phospho-beta-D-ribosylamine + glycine + ATP = N(1)-(5-phospho-beta-D-ribosyl)glycinamide + ADP + phosphate + H(+) [RHEA:17453]

Sub-pathway: N(2)-formyl-N(1)-(5-phospho-D-ribosyl)glycinamide from N(1)-(5-phospho-D-ribosyl)glycinamide (10-formyl THF route)
Step 1 of 1: phosphoribosylglycinamide formyltransferase 1 (EC 2.1.2.2). Genes: purN (NGK_0286, B4RJ25)
  N(1)-(5-phospho-beta-D-ribosyl)glycinamide + (6R)-10-formyltetrahydrofolate = N(2)-formyl-N(1)-(5-phospho-beta-D-ribosyl)glycinamide + (6S)-5,6,7,8-tetrahydrofolate + H(+) [RHEA:15053]

Sub-pathway: 5-amino-1-(5-phospho-D-ribosyl)imidazole from N(2)-formyl-N(1)-(5-phospho-D-ribosyl)glycinamide
Step 1 of 2: phosphoribosylformylglycinamidine synthase (EC 6.3.5.3). Genes: purL (NGK_1970, B4RJC3)
  N(2)-formyl-N(1)-(5-phospho-beta-D-ribosyl)glycinamide + L-glutamine + ATP + H2O = 2-formamido-N(1)-(5-O-phospho-beta-D-ribosyl)acetamidine + L-glutamate + ADP + phosphate + H(+) [RHEA:17129]
Step 2 of 2: phosphoribosylformylglycinamidine cyclo-ligase (EC 6.3.3.1). Genes: purM (NGK_1406, B4RMP6)
  2-formamido-N(1)-(5-O-phospho-beta-D-ribosyl)acetamidine + ATP = 5-amino-1-(5-phospho-beta-D-ribosyl)imidazole + ADP + phosphate + H(+) [RHEA:23032]

Sub-pathway: 5-amino-1-(5-phospho-D-ribosyl)imidazole-4-carboxylate from 5-amino-1-(5-phospho-D-ribosyl)imidazole (N5-CAIR route)
Step 1 of 2: 5-(carboxyamino)imidazole ribonucleotide synthase (EC 6.3.4.18). Genes: purK (NGK_0930, B4RLC0)
  5-amino-1-(5-phospho-beta-D-ribosyl)imidazole + hydrogencarbonate + ATP = 5-carboxyamino-1-(5-phospho-D-ribosyl)imidazole + ADP + phosphate + 2 H(+) [RHEA:19317]
Step 2 of 2: 5-(carboxyamino)imidazole ribonucleotide mutase (EC 5.4.99.18). Genes: purE (NGK_1130, B4RLX0)
  5-carboxyamino-1-(5-phospho-D-ribosyl)imidazole + H(+) = 5-amino-1-(5-phospho-D-ribosyl)imidazole-4-carboxylate [RHEA:13193]

Sub-pathway: 5-amino-1-(5-phospho-D-ribosyl)imidazole-4-carboxamide from 5-amino-1-(5-phospho-D-ribosyl)imidazole-4-carboxylate
Step 1 of 2: phosphoribosylaminoimidazolesuccinocarboxamide synthase (EC 6.3.2.6). Genes: purC (NGK_0487, B4RK27)
  5-amino-1-(5-phospho-D-ribosyl)imidazole-4-carboxylate + L-aspartate + ATP = (2S)-2-[5-amino-1-(5-phospho-beta-D-ribosyl)imidazole-4-carboxamido]succinate + ADP + phosphate + 2 H(+) [RHEA:22628]
Step 2 of 2: adenylosuccinate lyase (EC 4.3.2.2). Genes: NGK_2109 (B4RPE0)
  (2S)-2-[5-amino-1-(5-phospho-beta-D-ribosyl)imidazole-4-carboxamido]succinate = 5-amino-1-(5-phospho-beta-D-ribosyl)imidazole-4-carboxamide + fumarate [RHEA:23920]
  N(6)-(1,2-dicarboxyethyl)-AMP = fumarate + AMP [RHEA:16853]
